A KEGG organism pathway
Organism: Haloarcula taiwanensis (Prokaryotes > Archaea > Methanobacteriota > Haloarcula)
The steps and any description are KEGG's general ones. This genome's genes are matched to them by orthology.

Interactions and regulation (reference wiring, genes placed by orthology):
- Key: -> activation, -| inhibition, => induced expression, =| repressed expression, --- binding, -+- dissociation, ..> indirect effect, -/- lost interaction, ... state change.
- BVU17_10070 [MMAB] -> Cob(II)alamin (binding/association)
- Cobamide coenzyme --- BVU17_07610 [MMAA]

Genes:
- BVU17_10070: ATP:cob(I)alamin adenosyltransferase [K00798; EC 2.5.1.17]
- BVU17_07610: LAO/AO transport system ATPase [K07588; EC 3.6.5.-]

Name of this pathway: Cobalamin transport and metabolism - Haloarcula taiwanensis
KEGG pathway hta04980
Class: Organismal Systems > Digestive system
